# HNRNPL
Organism: Homo sapiens

Predicted complexes listed under this subunit:
HNRNPL, XTBD1, QKI [hu.MAP3]
HNRNPL, ADARB1, SUGP2 [hu.MAP3]
ZSWIM8, HNRNPL, ATN1, CSE1L, PRRC2B [Compleat, NetworkBlast]
SH3BGRL, HNRNPL, NAA10, MANF, PLCB3, TOMM34, TSGA10IP, NAA16, RIN2, NAA11, NAA15, ZYG11B, NAA50, HYPK [hu.MAP2]